Protein biosynthesis > organelle machinery > plastidial ribosome biogenesis > small ribosomal subunit proteome > component uS3c
Glycine max, MapMan bin assignment (MapMan store resource 533)

Identifier: 17.6.2.3.3
Parent bin: Protein biosynthesis > organelle machinery > plastidial ribosome biogenesis > small ribosomal subunit proteome

Genes assigned to this bin (2):
- glyma.u009100
- rps3
